# Secondary metabolism > terpenoids > carotenoid biosynthesis > xanthophylls > carotenoid hydroxylase activities > carotenoid beta-ring hydroxylase (BCH)

Organism: Lonicera japonica
Source: MapMan bin assignment (PLAZA 5.0)

Genes assigned to this bin (1):
- Lj1A1004T81

Identifier: 9.1.6.2.1.1
Parent bin: Secondary metabolism > terpenoids > carotenoid biosynthesis > xanthophylls > carotenoid hydroxylase activities
